Organism: Pyxidicoccus fallax. Proteins placed by automatic annotation (unreviewed entries).

Member: 3-deoxy-8-phosphooctulonate synthase (EC 2.5.1.55). Genes: kdsA (HG543_48440, A0A848LXU4)
  D-arabinose 5-phosphate + phosphoenolpyruvate + H2O = 3-deoxy-alpha-D-manno-2-octulosonate-8-phosphate + phosphate [RHEA:14053]

Pathway: lipopolysaccharide biosynthesis (bacterial outer membrane biogenesis) in Pyxidicoccus fallax.
